Isopentenyl diphosphate biosynthesis via DXP pathway in Cryobacterium zongtaii

Class: Isoprenoid biosynthesis. Proteins placed by automatic annotation (unreviewed entries).

Sub-pathway: isopentenyl diphosphate from 1-deoxy-D-xylulose 5-phosphate
Step 1 of 6: 1-deoxy-D-xylulose-5-phosphate reductoisomerase (EC 1.1.1.267). Genes: dxr (C3B61_03875, A0A2S3ZL28)
  2-C-methyl-D-erythritol 4-phosphate + NADP(+) = 1-deoxy-D-xylulose 5-phosphate + NADPH + H(+) [RHEA:13717]
Step 3 of 6: 4-(cytidine 5'-diphospho)-2-C-methyl-D-erythritol kinase (EC 2.7.1.148). Genes: ispE (C3B61_16475, A0A2S3ZA43)
  4-CDP-2-C-methyl-D-erythritol + ATP = 4-CDP-2-C-methyl-D-erythritol 2-phosphate + ADP + H(+) [RHEA:18437]
Step 4 of 6: 2-C-methyl-D-erythritol 2,4-cyclodiphosphate synthase (EC 4.6.1.12); 2-C-methyl-D-erythritol 4-phosphate cytidylyltransferase (EC 2.7.7.60). Genes: ispDF (C3B61_01185, A0A2S3ZN62)
  4-CDP-2-C-methyl-D-erythritol 2-phosphate = 2-C-methyl-D-erythritol 2,4-cyclic diphosphate + CMP [RHEA:23864]
  2-C-methyl-D-erythritol 4-phosphate + CTP + H(+) = 4-CDP-2-C-methyl-D-erythritol + diphosphate [RHEA:13429]
Step 5 of 6: (E)-4-hydroxy-3-methylbut-2-enyl-diphosphate synthase (flavodoxin) (EC 1.17.7.3). Genes: ispG (C3B61_03840, A0A2S3ZFX4)
  (2E)-4-hydroxy-3-methylbut-2-enyl diphosphate + oxidized [flavodoxin] + H2O + 2 H(+) = 2-C-methyl-D-erythritol 2,4-cyclic diphosphate + reduced [flavodoxin] [RHEA:43604]
Step 6 of 6: 4-hydroxy-3-methylbut-2-enyl diphosphate reductase (EC 1.17.7.4). Genes: ispH (C3B61_16140, A0A2S3ZBA3)
  dimethylallyl diphosphate + 2 oxidized [2Fe-2S]-[ferredoxin] + H2O = (2E)-4-hydroxy-3-methylbut-2-enyl diphosphate + 2 reduced [2Fe-2S]-[ferredoxin] + 2 H(+) [RHEA:24825]
  isopentenyl diphosphate + 2 oxidized [2Fe-2S]-[ferredoxin] + H2O = (2E)-4-hydroxy-3-methylbut-2-enyl diphosphate + 2 reduced [2Fe-2S]-[ferredoxin] + 2 H(+) [RHEA:24488]
